IMP biosynthesis via de novo pathway in Clostridium vincentii

Class: Purine metabolism. Proteins placed by automatic annotation (unreviewed entries).

Sub-pathway: IMP from 5-formamido-1-(5-phospho-D-ribosyl)imidazole-4-carboxamide
Step 1 of 1: IMP cyclohydrolase (EC 3.5.4.10); phosphoribosylaminoimidazolecarboxamide formyltransferase (EC 2.1.2.3). Genes: purH (CLVI_19090, A0A2T0BEF2)
  IMP + H2O = 5-formamido-1-(5-phospho-D-ribosyl)imidazole-4-carboxamide [RHEA:18445]
  (6R)-10-formyltetrahydrofolate + 5-amino-1-(5-phospho-beta-D-ribosyl)imidazole-4-carboxamide = 5-formamido-1-(5-phospho-D-ribosyl)imidazole-4-carboxamide + (6S)-5,6,7,8-tetrahydrofolate [RHEA:22192]

Sub-pathway: N(1)-(5-phospho-D-ribosyl)glycinamide from 5-phospho-alpha-D-ribose 1-diphosphate
Step 1 of 2: amidophosphoribosyltransferase (EC 2.4.2.14). Genes: purF (CLVI_19060, A0A2T0BEB8)
  5-phospho-beta-D-ribosylamine + L-glutamate + diphosphate = 5-phospho-alpha-D-ribose 1-diphosphate + L-glutamine + H2O [RHEA:14905]
Step 2 of 2: phosphoribosylamine--glycine ligase (EC 6.3.4.13). Genes: purD (CLVI_19100, A0A2T0BEC6)
  5-phospho-beta-D-ribosylamine + glycine + ATP = N(1)-(5-phospho-beta-D-ribosyl)glycinamide + ADP + phosphate + H(+) [RHEA:17453]

Sub-pathway: N(2)-formyl-N(1)-(5-phospho-D-ribosyl)glycinamide from N(1)-(5-phospho-D-ribosyl)glycinamide (10-formyl THF route)
Step 1 of 1: phosphoribosylglycinamide formyltransferase 1 (EC 2.1.2.2). Genes: purN (CLVI_19080, A0A2T0BED1)
  N(1)-(5-phospho-beta-D-ribosyl)glycinamide + (6R)-10-formyltetrahydrofolate = N(2)-formyl-N(1)-(5-phospho-beta-D-ribosyl)glycinamide + (6S)-5,6,7,8-tetrahydrofolate + H(+) [RHEA:15053]

Sub-pathway: 5-amino-1-(5-phospho-D-ribosyl)imidazole from N(2)-formyl-N(1)-(5-phospho-D-ribosyl)glycinamide
Step 2 of 2: phosphoribosylformylglycinamidine cyclo-ligase (EC 6.3.3.1). Genes: purM (CLVI_19070, A0A2T0BEK7)
  2-formamido-N(1)-(5-O-phospho-beta-D-ribosyl)acetamidine + ATP = 5-amino-1-(5-phospho-beta-D-ribosyl)imidazole + ADP + phosphate + H(+) [RHEA:23032]

Sub-pathway: 5-amino-1-(5-phospho-D-ribosyl)imidazole-4-carboxylate from 5-amino-1-(5-phospho-D-ribosyl)imidazole (N5-CAIR route)
Step 1 of 2: 5-(carboxyamino)imidazole ribonucleotide synthase (EC 6.3.4.18). Genes: purK (CLVI_17980, A0A2T0BF15)
  5-amino-1-(5-phospho-beta-D-ribosyl)imidazole + hydrogencarbonate + ATP = 5-carboxyamino-1-(5-phospho-D-ribosyl)imidazole + ADP + phosphate + 2 H(+) [RHEA:19317]
Step 2 of 2: 5-(carboxyamino)imidazole ribonucleotide mutase (EC 5.4.99.18). Genes: purE_3 (CLVI_19040, A0A2T0BEE6), purE_2 (CLVI_17970, A0A2T0BF65)
  5-carboxyamino-1-(5-phospho-D-ribosyl)imidazole + H(+) = 5-amino-1-(5-phospho-D-ribosyl)imidazole-4-carboxylate [RHEA:13193]

Sub-pathway: 5-amino-1-(5-phospho-D-ribosyl)imidazole-4-carboxamide from 5-amino-1-(5-phospho-D-ribosyl)imidazole-4-carboxylate
Step 1 of 2: phosphoribosylaminoimidazolesuccinocarboxamide synthase (EC 6.3.2.6). Genes: purC (CLVI_19050, A0A2T0BEE4)
  5-amino-1-(5-phospho-D-ribosyl)imidazole-4-carboxylate + L-aspartate + ATP = (2S)-2-[5-amino-1-(5-phospho-beta-D-ribosyl)imidazole-4-carboxamido]succinate + ADP + phosphate + 2 H(+) [RHEA:22628]
Step 2 of 2: adenylosuccinate lyase (EC 4.3.2.2). Genes: purB (CLVI_17000, A0A2T0BFA5)
  N(6)-(1,2-dicarboxyethyl)-AMP = fumarate + AMP [RHEA:16853]
  (2S)-2-[5-amino-1-(5-phospho-beta-D-ribosyl)imidazole-4-carboxamido]succinate = 5-amino-1-(5-phospho-beta-D-ribosyl)imidazole-4-carboxamide + fumarate [RHEA:23920]
